Organism: Paramicrosporidium saccamoebae. Proteins placed by automatic annotation (unreviewed entries).

Member: acyl-CoA oxidase (EC 1.3.3.6). Genes: PSACC_02147 (A0A2H9TK26)
  a 2,3-saturated acyl-CoA + O2 = a (2E)-enoyl-CoA + H2O2 [RHEA:38959]

Pathway: peroxisomal fatty acid beta-oxidation (lipid metabolism) in Paramicrosporidium saccamoebae.
